A KEGG organism pathway
Organism: Loktanella salsilacus (Prokaryotes > Bacteria > Alphaproteobacteria > Loktanella)
Projected from a reference pathway through KEGG orthologs, so not all of it need apply to this organism.

Genes
- KBK07_15720: RNA pyrophosphohydrolase [K08311; EC 3.6.1.-]
- KBK07_07625: ribonuclease E/G [K08300; EC 3.1.26.12]
- eno (KBK07_06455): phosphopyruvate hydratase [K01689; EC 4.2.1.11]
- pnp (KBK07_00040): polyribonucleotide nucleotidyltransferase [K00962; EC 2.7.7.8]
- KBK07_13965: DEAD/DEAH box helicase [K11927; EC 5.6.2.7]
- rnr (KBK07_15705): ribonuclease R [K12573; EC 3.1.13.1]
- KBK07_07395: DEAD/DEAH box helicase [K05592; EC 5.6.2.7]
- recQ (KBK07_00200): DNA helicase RecQ [K03654; EC 5.6.2.4]
- rho (KBK07_15215): transcription termination factor Rho [K03628]
- KBK07_08900: ribonuclease J [K12574; EC 3.1.-.-]
- dnaK (KBK07_14985): molecular chaperone DnaK [K04043]
- groL (KBK07_01745): chaperonin GroEL [K04077; EC 5.6.1.7]
- hfq (KBK07_06885): RNA chaperone Hfq [K03666]
- KBK07_03630: RNA degradosome polyphosphate kinase [K00937; EC 2.7.4.1]
- ppk2 (KBK07_08060): polyphosphate kinase 2 [K22468; EC 2.7.4.34]
- KBK07_15120: CCA tRNA nucleotidyltransferase [K00970; EC 2.7.7.19]

The pathway described above: RNA degradation - Loktanella salsilacus
KEGG pathway lsal03018
Class: Genetic Information Processing > Folding, sorting and degradation
